# Protein homeostasis > ubiquitin-proteasome system > ubiquitin-fold protein conjugation > Cullin-based ubiquitylation complexes > CUL3-BTB E3 ubiquitin ligase complexes > BTB/POZ substrate adaptor activities > substrate adaptor (SETH6)

Organism: Lonicera japonica
Source: MapMan bin assignment (PLAZA 5.0)

Genes assigned to this bin (2):
- Lj2A1187G53
- Lj1A36T47

Identifier: 19.2.2.8.2.2.11
Parent bin: Protein homeostasis > ubiquitin-proteasome system > ubiquitin-fold protein conjugation > Cullin-based ubiquitylation complexes > CUL3-BTB E3 ubiquitin ligase complexes > BTB/POZ substrate adaptor activities
